Gluconeogenesis in Aquibium microcysteis NIBR3

Genome GCF_014495845.1 (Alphaproteobacteria); 3 of 6 orthologous groups present.

- PpsA, Phosphoenolpyruvate synthase/pyruvate phosphate dikinase (COG0574; EC 2.7.9.1;EC 2.7.9.2): IAI54_RS11875 (WP_187972532.1, 802 aa), IAI54_RS26770 (WP_187970074.1, 891 aa)
- PckA, Phosphoenolpyruvate carboxykinase, ATP-dependent (COG1866; EC 4.1.1.49): IAI54_RS24445 (WP_187969654.1, 536 aa)
- SuhB, Archaeal fructose-1,6-bisphosphatase (COG0483; EC 3.1.3.11): IAI54_RS08285 (WP_187971892.1, 275 aa), IAI54_RS10715 (WP_187972327.1, 275 aa), IAI54_RS16355 (WP_187968213.1, 256 aa), IAI54_RS19095 (WP_187968699.1, 268 aa)
Not found in this genome: PckG (COG1274), Fbp (COG0158), FbpC (COG3855)
